CMP-3-deoxy-D-manno-octulosonate biosynthesis in Photobacterium frigidiphilum

Class: Nucleotide-sugar biosynthesis. Proteins placed by automatic annotation (unreviewed entries).

Sub-pathway: CMP-3-deoxy-D-manno-octulosonate from 3-deoxy-D-manno-octulosonate and CTP
Step 1 of 1: 3-deoxy-manno-octulosonate cytidylyltransferase (EC 2.7.7.38). Genes: kdsB (C9J12_10940, A0A2T3JHY0)
  3-deoxy-alpha-D-manno-oct-2-ulosonate + CTP = CMP-3-deoxy-beta-D-manno-octulosonate + diphosphate [RHEA:23448]
